Organism: Proteus mirabilis HI4320. Proteins placed by automatic annotation (unreviewed entries).

Sub-pathway: protein N(6)-(lipoyl)lysine from octanoyl-[acyl-carrier-protein]
Step 1 of 2: lipoyl(octanoyl) transferase (EC 2.3.1.181). Genes: lipB (PMI0421, B4EV02)
  octanoyl-[ACP] + L-lysyl-[protein] = N(6)-octanoyl-L-lysyl-[protein] + holo-[ACP] + H(+) [RHEA:17665]

Pathway: protein lipoylation via endogenous pathway (protein modification) in Proteus mirabilis HI4320.
